Sulfur metabolism in Agreia bicolorata VKM Ac 1804
Subsystem of EMBL GEMs Agreia bicolorata VKM Ac 1804, a genome-scale metabolic model of Agreia bicolorata VKM Ac 1804. It holds 5 reactions and 4 genes.
The model file names no subsystems; reactions are grouped by the subsystem or pathway that their identifiers have in BiGG, VMH, KEGG or MetaCyc, so a group may be only a fragment of its pathway.

reaction | equation | compartment | EC | gene rule | PMID
FDMOtau: FMNH2 dependent monooxygenase | Reduced FMN + O2 + Taurine -> Aminoacetaldehyde + FMN + H+ + H2O + Sulfite | cytosol | - | WP_044441610.1 | -
ALDD31: Aminoacetaldehyde oxidation | Aminoacetaldehyde + H2O + Nicotinamide adenine dinucleotide -> Glycine + 2 H+ + Nicotinamide adenine dinucleotide - reduced | cytosol | - | WP_044439871.1 | -
TSULR3e: Thiosulfate Reductase | 2 Reduced glutathione + Thiosulfate <-> Oxidized glutathione + Hydrogen sulfide + Sulfite | cytosol | 2.8.1.3 | - | -
MSHAMID | H2O + Bimane conjugated mycothiol (mtb) -> 1D-myo-inositol 2-deoxy-D-glucopyranoside + Acetyl-cystine-bimane | cytosol | - | WP_044439346.1 | -
MSHS: Mycothiol synthase | Acetyl-CoA + Cys-1D-myo-inositol 2-deoxy-D-glucopyranoside -> Coenzyme A + Mycothiol (reduced) | cytosol | - | WP_044440150.1 | -

Genes: WP_044439871.1, WP_044441610.1, WP_044439346.1, WP_044440150.1